Organism: Planococcus lenghuensis. Proteins placed by automatic annotation (unreviewed entries).

Sub-pathway: isopentenyl diphosphate from 1-deoxy-D-xylulose 5-phosphate
Step 1 of 6: 1-deoxy-D-xylulose-5-phosphate reductoisomerase (EC 1.1.1.267). Genes: dxr (B0X71_11950, A0A1Q2KZV1)
  2-C-methyl-D-erythritol 4-phosphate + NADP(+) = 1-deoxy-D-xylulose 5-phosphate + NADPH + H(+) [RHEA:13717]
Step 2 of 6: 2-C-methyl-D-erythritol 4-phosphate cytidylyltransferase (EC 2.7.7.60). Genes: ispD (B0X71_00455, A0A1Q2KVP1)
  2-C-methyl-D-erythritol 4-phosphate + CTP + H(+) = 4-CDP-2-C-methyl-D-erythritol + diphosphate [RHEA:13429]
Step 3 of 6: 4-(cytidine 5'-diphospho)-2-C-methyl-D-erythritol kinase (EC 2.7.1.148). Genes: ispE (B0X71_00215, A0A1Q2KVL1)
  4-CDP-2-C-methyl-D-erythritol + ATP = 4-CDP-2-C-methyl-D-erythritol 2-phosphate + ADP + H(+) [RHEA:18437]
Step 4 of 6: 2-C-methyl-D-erythritol 2,4-cyclodiphosphate synthase (EC 4.6.1.12). Genes: ispF (B0X71_00460, A0A1Q2KUB4)
  4-CDP-2-C-methyl-D-erythritol 2-phosphate = 2-C-methyl-D-erythritol 2,4-cyclic diphosphate + CMP [RHEA:23864]
Step 5 of 6: (E)-4-hydroxy-3-methylbut-2-enyl-diphosphate synthase (flavodoxin) (EC 1.17.7.3). Genes: ispG (B0X71_07735, A0A1Q2KXR4)
  (2E)-4-hydroxy-3-methylbut-2-enyl diphosphate + oxidized [flavodoxin] + H2O + 2 H(+) = 2-C-methyl-D-erythritol 2,4-cyclic diphosphate + reduced [flavodoxin] [RHEA:43604]
Step 6 of 6: 4-hydroxy-3-methylbut-2-enyl diphosphate reductase (EC 1.17.7.4). Genes: ispH (B0X71_07700, A0A1Q2KY03)
  dimethylallyl diphosphate + 2 oxidized [2Fe-2S]-[ferredoxin] + H2O = (2E)-4-hydroxy-3-methylbut-2-enyl diphosphate + 2 reduced [2Fe-2S]-[ferredoxin] + 2 H(+) [RHEA:24825]
  isopentenyl diphosphate + 2 oxidized [2Fe-2S]-[ferredoxin] + H2O = (2E)-4-hydroxy-3-methylbut-2-enyl diphosphate + 2 reduced [2Fe-2S]-[ferredoxin] + 2 H(+) [RHEA:24488]

Pathway: isopentenyl diphosphate biosynthesis via DXP pathway (isoprenoid biosynthesis) in Planococcus lenghuensis.
